# Alzheimer disease - Camelus bactrianus (Bactrian camel)
KEGG pathway cbai05010
Organism: Camelus bactrianus (Bactrian camel) (Eukaryotes > Animals > Mammals > Artiodactyla)
Genes are placed on KEGG's reference pathway by orthology. The organism may not use every step.
Class: Human Diseases > Neurodegenerative disease

[Interactions and regulation (reference wiring, genes placed by orthology)]
  APP binds NAE1 and APBB1.
  APP inhibits GAPDH/105083269 [GAPDH].
  MAPT inhibits ND1 group (ND1, ND2, ND3, ND4, ND4L, ND5, ND6, NDUFV1, NDUFV2, NDUFV3, NDUFA2, COXFA4L2, COXFA4, NDUFA5, NDUFA6, NDUFA7, NDUFA8, NDUFA9, NDUFA10, NDUFAB1, NDUFA11, NDUFA12, NDUFA13, NDUFB1, NDUFB2, NDUFB3, NDUFB4, NDUFB5, NDUFB6, NDUFB7, NDUFB8, NDUFB9, NDUFB10, NDUFB11, NDUFS1, NDUFS2, NDUFS3, NDUFS4, NDUFS5, NDUFS6, NDUFS7, NDUFS8, NDUFC1, NDUFC2, 105082010 [NDUFV3]).
  Manganese(2+) inhibits SDHA group (SDHA, SDHB, SDHC, SDHD).
  RTN3/RTN4 inhibits BACE1/BACE2.
  Hg inhibits MME.
  The complex of APOE + LPL activates LRP1.
  Amyloid beta protein 40/Amyloid beta protein 42 activates PPID.
  Amyloid beta protein 40/Amyloid beta protein 42 inhibits COX3 group (COX3, COX1, COX2, COX4I2, COX4I1, COX5A, COX5B, COX6A1, COX6A2, COX6B1, COX6B2, COX6C, COX7A1, COX7A2L, COX7A2, COX7B, COX7B2, 105077721 [COX6A], 105064513 [COX8]) and HSD17B10.
  PPID activates VDAC1 group (VDAC1, VDAC2, VDAC3, SLC25A5, SLC25A31, SLC25A4, SLC25A6, PPIF).
  CYCS/105065989 [CYC] activates CASP9.
  CASP9 activates CASP3.
  APAF1 activates CASP9.
  Amyloid beta protein 40/Amyloid beta protein 42 activates FAS/TNFRSF1A, CHRM1 group (CHRM1, CHRM3, CHRM5, GRM5), AGER, GRIN1 group (GRIN1, GRIN2A, GRIN2B, GRIN2C), CACNA1C group (CACNA1C, CACNA1D, CACNA1F, CACNA1S) and 105081153 [CHRNA7].
  Amyloid beta protein 40/Amyloid beta protein 42 indirectly activates DKK2/DKK4/DKK1.
  CHRM1 group activates GNAQ.
  GNAQ activates PLCB3 group (PLCB3, PLCB2, PLCB4, PLCB1).
  PLCB3 group activates D-myo-Inositol 1,4,5-trisphosphate.
  D-myo-Inositol 1,4,5-trisphosphate activates ITPR1/ITPR2/ITPR3.
  FAS/TNFRSF1A activates FADD.
  FADD activates CASP8.
  CASP8 activates BID and CASP3.
  DKK2/DKK4/DKK1 inhibits WNT1 group (WNT1, WNT2, WNT2B, WNT3A, WNT3, WNT4, WNT5A, WNT6, WNT7A, WNT7B, WNT8B, WNT8A, WNT9A, WNT9B, WNT10A, WNT10B, WNT11, WNT16).
  WNT1 group activates the complex of LRP6/LRP5 + FZD1 group (FZD1, FZD7, FZD2, FZD3, FZD4, FZD8, FZD5, FZD6, FZD10, FZD9).
  The complex of LRP6/LRP5 + FZD1 group activates DVL3/DVL1/DVL2.
  DVL3/DVL1/DVL2 inhibits GSK3B.
  GSK3B activates MAPT by phosphorylation.
  GSK3B inhibits CTNNB1 by phosphorylation.
  MAPT inhibits TUBA4A group (TUBA4A, TUBAL3, TUBA8, TUBA1C, 105070558 [TUBA], 105070561 [TUBA], 105076201 [TUBA], 105083466 [TUBA]) and TUBB6 group (TUBB6, TUBB1, TUBB4B, TUBB, TUBB4A, TUBB2A, 105080889 [TUBB]).
  AGER activates NOX1/CYBB/NOX4 and HRAS/KRAS/NRAS.
  HRAS/KRAS/NRAS activates ARAF/BRAF/RAF1.
  ARAF/BRAF/RAF1 activates MAP2K1/MAP2K2 by phosphorylation.
  MAP2K1/MAP2K2 activates MAPK1/MAPK3 by phosphorylation.
  NOX1/CYBB/NOX4 activates Superoxide.
  Superoxide activates RELA/NFKB1.
  RELA/NFKB1 induces expression of NOS2, PTGS2, TNF, IL6, IL1A/IL1B and CSF1.
  Calcium cation activates PPP3CA/PPP3CC/PPP3CB, NOS1, CAPN1/CAPN2 and CALM3 group (CALM3, CALML4, CALML6, CALM2, CALM1, 105074723 [CALM]).
  Calcium cation indirectly activates MAPK1/MAPK3.
  MAPK1/MAPK3 activates CASP3.
  CALM3 group activates PPP3CA/PPP3CC/PPP3CB.
  PPP3CA/PPP3CC/PPP3CB activates BAD by dephosphorylation.
  PPP3CA/PPP3CC/PPP3CB activates GSK3B.
  GSK3B activates ARAF/BRAF/RAF1 and MAP2K1/MAP2K2 by phosphorylation.
  NOS1 activates Nitric oxide.
  CAPN1/CAPN2 activates CDK5R1.
  PSEN1/PSEN2 activates RYR3 and ITPR1/ITPR2/ITPR3.
  PSEN1/PSEN2 inhibits EIF2AK3 and ERN1.
  PSEN1/PSEN2 indirectly inhibits ATF6.
  EIF2AK3 activates EIF2S1.
  EIF2S1 activates ATF4.
  ATF4 induces expression of DDIT3.
  ERN1 activates XBP1.
  ERN1 binds TRAF2.
  TRAF2 activates MAP3K5.
  MAP3K5 activates MAP2K7 by phosphorylation.
  MAP2K7 activates MAPK9/MAPK8/MAPK10 by phosphorylation.
  ATF6 induces expression of XBP1 and DDIT3.
  Amyloid beta protein 40/Amyloid beta protein 42 inhibits the complex of PSMA6 group (PSMA6, PSMA2, PSMA4, PSMA7, PSMA8, PSMA5, PSMA1, PSMA3, PSMB6, PSMB7, PSMB3, PSMB2, PSMB5, PSMB1, PSMB4) + PSMC2 group (PSMC2, PSMC1, PSMC4, PSMC6, PSMC3, PSMC5, PSMD2, PSMD1, PSMD3, PSMD9, PSMD12, PSMD11, PSMD6, PSMD7, PSMD13, PSMD4, PSMD14, PSMD8, ADRM1).
  Zinc cation activates GSK3B.
  Amyloid beta protein 40/Amyloid beta protein 42 activates MAP3K5.
  Fe2+ activates CDK5.
  CDK5 activates GSK3B.
  CDK5 activates MAPT by phosphorylation.
  CDK5R1 activates MAPT by phosphorylation.
  CASP3 activates MAPT.
  CASP7 activates MAPT.
  PSEN1 activates GSK3B.
  GSK3B inhibits KIF5A group (KIF5A, KIF5C, KIF5B, KLC3, KLC2, KLC1, KLC4) by phosphorylation.
  [Protein]-N(epsilon)-(carboxymethyl)lysine/[Protein]-N(epsilon)-(carboxyethyl)lysine/[Protein]-pyrraline activates AGER.
  AMBRA1 activates BECN1/BECN2 by phosphorylation.
  TNF activates TNFRSF1A.
  INSR activates IRS1/IRS4/105078567 [IRS3] by phosphorylation.
  IRS1/IRS4/105078567 [IRS3] activates PIK3CA group (PIK3CA, PIK3CB, PIK3CD, PIK3R1, PIK3R3, PIK3R2).
  PIK3CA group activates Phosphatidylinositol-3,4,5-trisphosphate.
  Phosphatidylinositol-3,4,5-trisphosphate activates AKT2/AKT1/AKT3.
  EIF2AK2 inhibits IRS1/IRS4/105078567 [IRS3] by phosphorylation.
  MAPK9/MAPK8/MAPK10 inhibits IRS1/IRS4/105078567 [IRS3] by phosphorylation.
  CHUK/IKBKB/IKBKG inhibits IRS1/IRS4/105078567 [IRS3] by phosphorylation.
  MTOR inhibits the complex of ULK1/ULK2 + ATG13 + RB1CC1 + ATG101 by phosphorylation.
  The complex of BECN1/BECN2 + PIK3R4 + PIK3C3 + ATG14 + NRBF2 activates 1-Phosphatidyl-1D-myo-inositol 3-phosphate.
  1-Phosphatidyl-1D-myo-inositol 3-phosphate activates WIPI1/WIPI2.
  ATG2A/ATG2B binds WIPI1/WIPI2.

[Genes]
  GAPDH (105071103): glyceraldehyde-3-phosphate dehydrogenase [K00134; EC 1.2.1.12]
  105083269: LOW QUALITY PROTEIN: glyceraldehyde-3-phosphate dehydrogenase-like [K00134; EC 1.2.1.12]
  WNT2 (105063146): protein Wnt-2 [K00182]
  WNT2B (105063697): protein Wnt-2b [K00182]
  SDHA (105081204): succinate dehydrogenase [ubiquinone] flavoprotein subunit, mitochondrial [K00234; EC 1.3.5.1]
  SDHB (105070924): succinate dehydrogenase [ubiquinone] iron-sulfur subunit, mitochondrial [K00235; EC 1.3.5.1]
  SDHC (105069559): succinate dehydrogenase cytochrome b560 subunit, mitochondrial [K00236]
  SDHD (105080057): succinate dehydrogenase [ubiquinone] cytochrome b small subunit, mitochondrial [K00237]
  WNT3A (105067966): protein Wnt-3a [K00312]
  WNT3 (105071486): proto-oncogene Wnt-3 [K00312]
  WNT4 (105070874): protein Wnt-4 isoform X1 [K00408]
  UQCRFS1 (105064978): cytochrome b-c1 complex subunit Rieske, mitochondrial [K00411; EC 7.1.1.8]
  CYTB (5309939): cytochrome b [K00412]
  CYC1 (105073809): cytochrome c1, heme protein, mitochondrial [K00413]
  UQCRC1 (105080286): cytochrome b-c1 complex subunit 1, mitochondrial [K00414]
  UQCRC2 (105073690): cytochrome b-c1 complex subunit 2, mitochondrial [K00415]
  UQCRB (105079314): cytochrome b-c1 complex subunit 7 [K00417]
  UQCRQ (105082111): cytochrome b-c1 complex subunit 8 [K00418]
  UQCR10 (105066064): cytochrome b-c1 complex subunit 9 [K00419]
  UQCR11 (105078146): cytochrome b-c1 complex subunit 10 [K00420]
  WNT5A (105079594): protein Wnt-5a [K00444]
  WNT6 (105064094): protein Wnt-6 [K00445]
  WNT7A (105067502): protein Wnt-7a [K00572]
  WNT7B (105073182): protein Wnt-7b [K00572]
  WNT8B (105081742): protein Wnt-8b [K00714]
  WNT8A (105082157): protein Wnt-8a [K00714]
  PIK3C3 (105071659): LOW QUALITY PROTEIN: phosphatidylinositol 3-kinase catalytic subunit type 3 [K00914; EC 2.7.1.137]
  PIK3CA (105063312): LOW QUALITY PROTEIN: phosphatidylinositol 4,5-bisphosphate 3-kinase catalytic subunit alpha isoform [K00922; EC 2.7.1.153]
  PIK3CB (105066839): LOW QUALITY PROTEIN: phosphatidylinositol 4,5-bisphosphate 3-kinase catalytic subunit beta isoform [K00922; EC 2.7.1.153]
  PIK3CD (105071167): LOW QUALITY PROTEIN: phosphatidylinositol 4,5-bisphosphate 3-kinase catalytic subunit delta isoform [K00922; EC 2.7.1.153]
  LPL (105069002): lipoprotein lipase [K01059; EC 3.1.1.34]
  WNT9A (105068371): protein Wnt-9a [K01064]
  WNT9B (105071612): protein Wnt-9b [K01064]
  WNT10A (105064095): protein Wnt-10a [K01357]
  WNT10B (105076347): protein Wnt-10b [K01357]
  CAPN1 (105070674): calpain-1 catalytic subunit [K01367; EC 3.4.22.52]
  WNT11 (105083578): protein Wnt-11 [K01384]
  MME (105066623): neprilysin [K01389; EC 3.4.24.11]
  IDE (105081901): insulin-degrading enzyme [K01408; EC 3.4.24.56]
  WNT16 (105063136): LOW QUALITY PROTEIN: protein Wnt-16 [K01558]
  APAF1 (105075026): apoptotic protease-activating factor 1 [K02084]
  APC2 (105078357): adenomatous polyposis coli protein 2 [K02085]
  APC (105082033): adenomatous polyposis coli protein isoform X1 [K02085]
  CDK5 (105067013): cyclin-dependent-like kinase 5 [K02090; EC 2.7.11.22]
  CTNNB1 (105061760): catenin beta-1 [K02105]
  ATP8 (5309942): ATP synthase F0 subunit 8 [K02125]
  ATP6 (5309934): ATP synthase F0 subunit 6 [K02126]
  ATP5PB (105063685): ATP synthase F(0) complex subunit B1, mitochondrial [K02127]
  ATP5MC1 (105073318): ATP synthase F(0) complex subunit C1, mitochondrial [K02128]
  ATP5MC3 (105073455): ATP synthase F(0) complex subunit C3, mitochondrial [K02128]
  ATP5MC2 (105076379): LOW QUALITY PROTEIN: ATP synthase F(0) complex subunit C2, mitochondrial [K02128]
  ATP5PF (105070280): ATP synthase-coupling factor 6, mitochondrial [K02131]
  ATP5F1A (105073977): ATP synthase subunit alpha, mitochondrial [K02132]
  ATP5F1B (105075874): ATP synthase subunit beta, mitochondrial [K02133; EC 7.1.2.2]
  ATP5F1D (105078129): ATP synthase subunit delta, mitochondrial [K02134]
  ATP5F1C (105074249): ATP synthase subunit gamma, mitochondrial isoform X1 [K02136]
  ATP5PO (105070222): ATP synthase subunit O, mitochondrial [K02137]
  ATP5PD (105065669): ATP synthase subunit d, mitochondrial [K02138]
  AXIN1 (105065738): axin-1 isoform X1 [K02157]
  BAD (105070634): bcl2-associated agonist of cell death isoform X1 [K02158]
  DKK2 (105067937): dickkopf 1/2/4 [K02165]
  DKK4 (105071222): dickkopf 1/2/4 [K02165]
  DKK1 (105081871): dickkopf 1/2/4 [K02165]
  CALM3 (105062547): calmodulin [K02183]
  CALML4 (105069522): calmodulin-like protein 4 [K02183]
  CALML6 (105071194): LOW QUALITY PROTEIN: calmodulin-like protein 6 [K02183]
  105074723: calmodulin-like [K02183]
  CALM2 (105079032): calmodulin [K02183]
  CALM1 (105079857): calmodulin [K02183]
  CASP3 (105067685): caspase-3 [K02187; EC 3.4.22.56]
  FZD2 (105072544): frizzled-2 [K02235]
  COX1 (5309945): cytochrome c oxidase subunit I [K02256; EC 7.1.1.9]
  COX2 (5309940): cytochrome c oxidase subunit II [K02261]
  COX3 (5309935): cytochrome c oxidase subunit III [K02262]
  COX4I2 (105073586): cytochrome c oxidase subunit 4 isoform 2, mitochondrial isoform X1 [K02263]
  COX4I1 (105079454): cytochrome c oxidase subunit 4 isoform 1, mitochondrial [K02263]
  COX5A (105069182): cytochrome c oxidase subunit 5A, mitochondrial [K02264]
  COX5B (105072187): cytochrome c oxidase subunit 5B, mitochondrial [K02265]
  105077721: LOW QUALITY PROTEIN: cytochrome c oxidase subunit 6A1, mitochondrial-like [K02266]
  COX6A1 (105080567): cytochrome c oxidase subunit 6A1, mitochondrial [K02266]
  COX6A2 (105082771): cytochrome c oxidase subunit 6A2, mitochondrial [K02266]
  COX6B1 (105065045): cytochrome c oxidase subunit 6B1 [K02267]
  COX6B2 (105074364): cytochrome c oxidase subunit 6B2 [K02267]
  COX6C (105069613): cytochrome c oxidase subunit 6C [K02268]
  COX7A1 (105065074): cytochrome c oxidase subunit 7A1, mitochondrial [K02270]
  COX7A2L (105078998): cytochrome c oxidase subunit 7A-related protein, mitochondrial [K02270]
  COX7A2 (105083081): cytochrome c oxidase subunit 7A2, mitochondrial [K02270]
  COX7B (105065507): cytochrome c oxidase subunit 7B, mitochondrial [K02271]
  COX7B2 (105074919): cytochrome c oxidase subunit 7B2, mitochondrial [K02271]
  105064513: cytochrome c oxidase subunit 8B, mitochondrial [K02273]
  FZD3 (105079117): frizzled-3 [K02329]
  DVL3 (105063353): segment polarity protein dishevelled homolog DVL-3 [K02353]
  DVL1 (105071067): segment polarity protein dishevelled homolog DVL-1 [K02353]
  DVL2 (105077480): LOW QUALITY PROTEIN: segment polarity protein dishevelled homolog DVL-2 [K02353]
  FZD4 (105083524): frizzled-4 [K02354]
  FADD (105070436): FAS-associated death domain protein [K02373]
  FZD8 (105066878): frizzled-8-like [K02375]
  FZD5 (105072960): LOW QUALITY PROTEIN: frizzled-5 [K02375]
  FZD6 (105069636): frizzled-6 [K02376]
  FZD1 (105072510): frizzled-1 [K02432]
  FZD7 (105082333): frizzled-7 [K02432]
  NFKB1 (105067913): nuclear factor NF-kappa-B p105 subunit isoform X1 [K02580]
  PIK3R1 (105064416): phosphatidylinositol 3-kinase regulatory subunit alpha [K02649]
  PIK3R3 (105065663): phosphatidylinositol 3-kinase regulatory subunit gamma [K02649]
  PIK3R2 (105082679): phosphatidylinositol 3-kinase regulatory subunit beta [K02649]
  PSMA1 (105076610): proteasome subunit alpha type-1 [K02725; EC 3.4.25.1]
  PSMA2 (105080548): proteasome subunit alpha type-2 [K02726; EC 3.4.25.1]
  PSMA3 (105074620): proteasome subunit alpha type-3 [K02727; EC 3.4.25.1]
  PSMA4 (105069153): proteasome subunit alpha type-4 [K02728; EC 3.4.25.1]
  PSMA5 (105063643): proteasome subunit alpha type-5 isoform X1 [K02729; EC 3.4.25.1]
  PSMA6 (105079151): proteasome subunit alpha type-6 [K02730; EC 3.4.25.1]
  PSMA7 (105068483): proteasome subunit alpha type-7 [K02731; EC 3.4.25.1]
  PSMA8 (105080146): proteasome subunit alpha type-7-like isoform X1 [K02731; EC 3.4.25.1]
  PSMB1 (105077638): proteasome subunit beta type-1 [K02732; EC 3.4.25.1]
  PSMB2 (105072826): proteasome subunit beta type-2 [K02734; EC 3.4.25.1]
  PSMB3 (105073284): proteasome subunit beta type-3 [K02735; EC 3.4.25.1]
  PSMB4 (105071713): proteasome subunit beta type-4 [K02736; EC 3.4.25.1]
  PSMB5 (105068772): proteasome subunit beta type-5 [K02737; EC 3.4.25.1]
  PSMB6 (105072083): proteasome subunit beta type-6 isoform X1 [K02738; EC 3.4.25.1]
  PSMB7 (105069918): proteasome subunit beta type-7 [K02739; EC 3.4.25.1]
  HRAS (105069943): GTPase HRas isoform X1 [K02833]
  FZD10 (105063742): frizzled-10 [K02842]
  FZD9 (105082861): frizzled-9 [K02842]
  PSMD2 (105063360): 26S proteasome non-ATPase regulatory subunit 2 [K03028]
  PSMD4 (105071719): 26S proteasome non-ATPase regulatory subunit 4 [K03029]
  PSMD14 (105081946): 26S proteasome non-ATPase regulatory subunit 14 [K03030]
  PSMD8 (105075594): 26S proteasome non-ATPase regulatory subunit 8 [K03031]
  PSMD1 (105069823): 26S proteasome non-ATPase regulatory subunit 1 [K03032]
  PSMD3 (105073251): 26S proteasome non-ATPase regulatory subunit 3 [K03033]
  PSMD12 (105063945): 26S proteasome non-ATPase regulatory subunit 12 [K03035]
  PSMD11 (105071608): 26S proteasome non-ATPase regulatory subunit 11 [K03036]
  PSMD6 (105066572): 26S proteasome non-ATPase regulatory subunit 6 [K03037]
  PSMD7 (105073378): LOW QUALITY PROTEIN: 26S proteasome non-ATPase regulatory subunit 7 [K03038]
  PSMD13 (105064442): 26S proteasome non-ATPase regulatory subunit 13 [K03039]
  PSMC2 (105062405): 26S protease regulatory subunit 7 [K03061]
  PSMC1 (105079855): 26S protease regulatory subunit 4 [K03062]
  PSMC4 (105062851): 26S protease regulatory subunit 6B [K03063]
  PSMC6 (105074579): 26S protease regulatory subunit 10B isoform X1 [K03064]
  PSMC3 (105076444): 26S protease regulatory subunit 6A [K03065]
  PSMC5 (105069781): 26S protease regulatory subunit 8 [K03066]
  LRP6 (105062228): low-density lipoprotein receptor-related protein 6 isoform X1 [K03068]
  LRP5 (105070357): low-density lipoprotein receptor-related protein 5 [K03068]
  GSK3B (105081598): glycogen synthase kinase-3 beta isoform X1 [K03083; EC 2.7.11.26]
  CSNK2A1 (105073602): casein kinase II subunit alpha [K03097; EC 2.7.11.1]
  CSNK2A2 (105078670): casein kinase II subunit alpha' [K03097; EC 2.7.11.1]
  CSNK2B (105074066): casein kinase II subunit beta isoform X1 [K03115]
  TNF (105074074): tumor necrosis factor [K03156]
  TNFRSF1A (105071112): tumor necrosis factor receptor superfamily member 1A [K03158]
  TRAF2 (105068625): TNF receptor-associated factor 2 [K03173; EC 2.3.2.27]
  WNT1 (105076195): proto-oncogene Wnt-1 [K03209]
  EIF2S1 (105074689): eukaryotic translation initiation factor 2 subunit 1 [K03237]
  CAPN2 (105083948): calpain-2 catalytic subunit [K03853; EC 3.4.22.53]
  ND1 (5309946): NADH dehydrogenase subunit 1 [K03878; EC 7.1.1.2]
  ND2 (5309937): NADH dehydrogenase subunit 2 [K03879; EC 7.1.1.2]
  ND3 (5309944): NADH dehydrogenase subunit 3 [K03880; EC 7.1.1.2]
  ND4 (5309941): NADH dehydrogenase subunit 4 [K03881; EC 7.1.1.2]
  ND4L (5309936): NADH dehydrogenase subunit 4L [K03882; EC 7.1.1.2]
  ND5 (5309943): NADH dehydrogenase subunit 5 [K03883; EC 7.1.1.2]
  ND6 (5309938): NADH dehydrogenase subunit 6 [K03884; EC 7.1.1.2]
  NDUFS1 (105072973): NADH-ubiquinone oxidoreductase 75 kDa subunit, mitochondrial [K03934; EC 7.1.1.2]
  NDUFS2 (105069551): NADH dehydrogenase [ubiquinone] iron-sulfur protein 2, mitochondrial [K03935; EC 7.1.1.2]
  NDUFS3 (105076439): NADH dehydrogenase [ubiquinone] iron-sulfur protein 3, mitochondrial [K03936; EC 7.1.1.2]
  NDUFS4 (105077819): NADH dehydrogenase [ubiquinone] iron-sulfur protein 4, mitochondrial [K03937]
  NDUFS5 (105072778): NADH dehydrogenase [ubiquinone] iron-sulfur protein 5 [K03938]
  NDUFS6 (105081220): NADH dehydrogenase [ubiquinone] iron-sulfur protein 6, mitochondrial [K03939]
  NDUFS7 (105078134): NADH dehydrogenase [ubiquinone] iron-sulfur protein 7, mitochondrial isoform X1 [K03940; EC 7.1.1.2]
  NDUFS8 (105070353): NADH dehydrogenase [ubiquinone] iron-sulfur protein 8, mitochondrial [K03941; EC 7.1.1.2]
  NDUFV1 (105070347): NADH dehydrogenase [ubiquinone] flavoprotein 1, mitochondrial [K03942; EC 7.1.1.2]
  NDUFV2 (105071425): NADH dehydrogenase [ubiquinone] flavoprotein 2, mitochondrial [K03943; EC 7.1.1.2]
  NDUFV3 (105078031): NADH dehydrogenase [ubiquinone] flavoprotein 3, mitochondrial [K03944]
  105082010: LOW QUALITY PROTEIN: nucleolin 2-like [K03944]
  NDUFA2 (105082204): NADH dehydrogenase [ubiquinone] 1 alpha subcomplex subunit 2 [K03946]
  COXFA4L2 (105062119): NADH dehydrogenase [ubiquinone] 1 alpha subcomplex subunit 4-like 2 [K03948]
  COXFA4 (105082524): cytochrome c oxidase subunit NDUFA4 [K03948]
  NDUFA5 (105063126): NADH dehydrogenase [ubiquinone] 1 alpha subcomplex subunit 5 [K03949]
  NDUFA6 (105073054): NADH dehydrogenase [ubiquinone] 1 alpha subcomplex subunit 6 [K03950]
  NDUFA7 (105078298): NADH dehydrogenase [ubiquinone] 1 alpha subcomplex subunit 7 isoform X1 [K03951]
  NDUFA8 (105069944): NADH dehydrogenase [ubiquinone] 1 alpha subcomplex subunit 8 [K03952]
  NDUFA9 (105076602): NADH dehydrogenase [ubiquinone] 1 alpha subcomplex subunit 9, mitochondrial [K03953]
  NDUFA10 (105063542): NADH dehydrogenase [ubiquinone] 1 alpha subcomplex subunit 10, mitochondrial [K03954]
  NDUFAB1 (105073674): acyl carrier protein, mitochondrial [K03955]
  NDUFA11 (105078246): NADH dehydrogenase [ubiquinone] 1 alpha subcomplex subunit 11 [K03956]
  NDUFB1 (105079871): NADH dehydrogenase [ubiquinone] 1 beta subcomplex subunit 1 [K03957]
  NDUFB2 (105063021): NADH dehydrogenase [ubiquinone] 1 beta subcomplex subunit 2, mitochondrial [K03958]
  NDUFB3 (105082303): NADH dehydrogenase [ubiquinone] 1 beta subcomplex subunit 3 [K03959]
  NDUFB4 (105081602): NADH dehydrogenase [ubiquinone] 1 beta subcomplex subunit 4 [K03960]
  NDUFB5 (105063321): NADH dehydrogenase [ubiquinone] 1 beta subcomplex subunit 5, mitochondrial [K03961]
  NDUFB6 (105078738): NADH dehydrogenase [ubiquinone] 1 beta subcomplex subunit 6 [K03962]
  NDUFB7 (105068291): NADH dehydrogenase [ubiquinone] 1 beta subcomplex subunit 7 [K03963]
  NDUFB8 (105081740): NADH dehydrogenase [ubiquinone] 1 beta subcomplex subunit 8, mitochondrial [K03964]
  NDUFB9 (105082930): NADH dehydrogenase [ubiquinone] 1 beta subcomplex subunit 9 [K03965]
  NDUFB10 (105064864): NADH dehydrogenase [ubiquinone] 1 beta subcomplex subunit 10 [K03966]
  NDUFC1 (105068700): NADH dehydrogenase [ubiquinone] 1 subunit C1, mitochondrial [K03967]
  NDUFC2 (105083557): NADH dehydrogenase [ubiquinone] 1 subunit C2 [K03968]
  CHRM1 (105070152): muscarinic acetylcholine receptor M1 [K04129]
  CHRM3 (105075650): muscarinic acetylcholine receptor M3 [K04131]
  CHRM5 (105076863): muscarinic acetylcholine receptor M5 [K04133]
  PPP3CA (105067906): serine/threonine-protein phosphatase 2B catalytic subunit alpha isoform [K04348; EC 3.1.3.16]
  PPP3CC (105068979): serine/threonine-protein phosphatase 2B catalytic subunit gamma isoform isoform X1 [K04348; EC 3.1.3.16]
  PPP3CB (105075369): serine/threonine-protein phosphatase 2B catalytic subunit beta isoform isoform X1 [K04348; EC 3.1.3.16]
  BRAF (105063019): serine/threonine-protein kinase B-raf [K04365; EC 2.7.11.1]
  RAF1 (105067475): RAF proto-oncogene serine/threonine-protein kinase isoform X1 [K04366; EC 2.7.11.1]
  MAP2K1 (105069422): dual specificity mitogen-activated protein kinase kinase 1 [K04368; EC 2.7.12.2]
  MAP2K2 (105078209): dual specificity mitogen-activated protein kinase kinase 2 [K04369; EC 2.7.12.2]
  MAPK1 (105069349): mitogen-activated protein kinase 1 [K04371; EC 2.7.11.24]
  MAPK3 (105082839): mitogen-activated protein kinase 3 [K04371; EC 2.7.11.24]
  ATF4 (105073101): cyclic AMP-dependent transcription factor ATF-4 [K04374]
  MAPT (105071480): microtubule-associated protein tau [K04380]
  IL1A (105072138): interleukin-1 alpha [K04383]
  AXIN2 (105063937): LOW QUALITY PROTEIN: axin-2 [K04385]
  FAS (105081852): tumor necrosis factor receptor superfamily member 6 isoform X1 [K04390]
  CASP7 (105080743): caspase-7 [K04397; EC 3.4.22.60]
  CASP8 (105082299): caspase-8 isoform X1 [K04398; EC 3.4.22.61]
  CASP9 (105070945): caspase-9 [K04399; EC 3.4.22.62]
  MAP3K5 (105077264): mitogen-activated protein kinase kinase kinase 5 [K04426; EC 2.7.11.25]
  MAP2K7 (105078286): dual specificity mitogen-activated protein kinase kinase 7 [K04431; EC 2.7.12.2]
  MAPK9 (105062001): mitogen-activated protein kinase 9 isoform X1 [K04440; EC 2.7.11.24]
  MAPK8 (105075609): mitogen-activated protein kinase 8 isoform X1 [K04440; EC 2.7.11.24]
  MAPK10 (105077723): mitogen-activated protein kinase 10 isoform X1 [K04440; EC 2.7.11.24]
  DDIT3 (105062127): DNA damage-inducible transcript 3 protein [K04452]
  AKT2 (105062855): RAC-beta serine/threonine-protein kinase [K04456; EC 2.7.11.1]
  AKT1 (105079975): RAC-alpha serine/threonine-protein kinase [K04456; EC 2.7.11.1]
  AKT3 (105083596): RAC-gamma serine/threonine-protein kinase [K04456; EC 2.7.11.1]
  CHUK (105081887): inhibitor of nuclear factor kappa-B kinase subunit alpha [K04467; EC 2.7.11.10]
  PSEN1 (105074854): presenilin 1 [K04505; EC 3.4.23.-]
  IL1B (105072137): interleukin-1 beta [K04519]
  APP (105070278): amyloid beta A4 protein isoform X1 [K04520]
  BACE1 (105067833): beta-secretase 1 [K04521; EC 3.4.23.46]
  PSEN2 (105083776): presenilin 2 [K04522; EC 3.4.23.-]
  APOE (105062503): apolipoprotein E [K04524]
  INSR (105078270): insulin receptor isoform X1 [K04527; EC 2.7.10.1]
  SNCA (105080861): alpha-synuclein [K04528]
  APBB1 (105076697): amyloid beta A4 precursor protein-binding family B member 1 [K04529]
  NAE1 (105074799): NEDD8-activating enzyme E1 regulatory subunit [K04532]
  LRP1 (105062117): LOW QUALITY PROTEIN: prolow-density lipoprotein receptor-related protein 1 [K04550]
  GRM5 (105083519): LOW QUALITY PROTEIN: metabotropic glutamate receptor 5 [K04604]
  GNAQ (105067298): guanine nucleotide-binding protein G(q) subunit alpha [K04634]
  BID (105076073): BH3-interacting domain death agonist isoform X1 [K04726]
  RELA (105070689): transcription factor p65 [K04735]
  105081153: neuronal acetylcholine receptor subunit alpha-7-like [K04809]
  CACNA1C (105076642): voltage-dependent L-type calcium channel subunit alpha-1C [K04850]
  CACNA1D (105079596): voltage-dependent L-type calcium channel subunit alpha-1D [K04851]
  CACNA1F (105079415): voltage-dependent L-type calcium channel subunit alpha-1F isoform X1 [K04853]
  CACNA1S (105070011): voltage-dependent L-type calcium channel subunit alpha-1S [K04857]
  ITPR1 (105074761): LOW QUALITY PROTEIN: inositol 1,4,5-trisphosphate receptor type 1 [K04958]
  ITPR2 (105062304): inositol 1,4,5-trisphosphate receptor type 2 isoform X1 [K04959]
  ITPR3 (105064212): inositol 1,4,5-trisphosphate receptor type 3 [K04960]
  RYR3 (105076866): ryanodine receptor 3 [K04963]
  GRIN1 (105073396): glutamate receptor ionotropic, NMDA 1 [K05208]
  GRIN2A (105073899): glutamate receptor ionotropic, NMDA 2A isoform X1 [K05209]
  GRIN2B (105062245): glutamate receptor ionotropic, NMDA 2B [K05210]
  GRIN2C (105065809): glutamate receptor ionotropic, NMDA 2C [K05211]
  IL6 (105079801): interleukin-6 [K05405]
  CSF1 (105063662): macrophage colony-stimulating factor 1 [K05453]
  ATP2A2 (105080703): sarcoplasmic/endoplasmic reticulum calcium ATPase 2 [K05853; EC 7.2.2.10]
  ATP2A3 (105080845): sarcoplasmic/endoplasmic reticulum calcium ATPase 3 [K05853; EC 7.2.2.10]
  ATP2A1 (105082851): sarcoplasmic/endoplasmic reticulum calcium ATPase 1 isoform X1 [K05853; EC 7.2.2.10]
  PLCB3 (105070632): 1-phosphatidylinositol 4,5-bisphosphate phosphodiesterase beta-3 [K05858; EC 3.1.4.11]
  PLCB2 (105077045): 1-phosphatidylinositol 4,5-bisphosphate phosphodiesterase beta-2 [K05858; EC 3.1.4.11]
  PLCB4 (105082996): 1-phosphatidylinositol 4,5-bisphosphate phosphodiesterase beta-4 [K05858; EC 3.1.4.11]
  PLCB1 (105082997): 1-phosphatidylinositol 4,5-bisphosphate phosphodiesterase beta-1 isoform X1 [K05858; EC 3.1.4.11]
  VDAC1 (105082119): LOW QUALITY PROTEIN: voltage-dependent anion-selective channel protein 1 [K05862]
  SLC25A5 (105062990): ADP/ATP translocase 2 [K05863]
  SLC25A31 (105067103): ADP/ATP translocase 4 [K05863]
  SLC25A4 (105067679): ADP/ATP translocase 1 [K05863]
  SLC25A6 (105079514): ADP/ATP translocase 3 [K05863]
  PPID (105069381): peptidyl-prolyl cis-trans isomerase D [K05864; EC 5.2.1.8]
  ADAM17 (105076036): disintegrin and metalloproteinase domain-containing protein 17 [K06059; EC 3.4.24.86]
  PSENEN (105065050): presenilin enhancer 2 [K06170]
  NCSTN (105069520): nicastrin [K06171]
  APH1A (105071757): gamma-secretase subunit APH-1 [K06172]
  APH1B (105075593): gamma-secretase subunit APH-1 [K06172]
  ADRM1 (105068481): proteasomal ubiquitin receptor ADRM1 [K06691]
  PSMD9 (105080634): 26S proteasome non-ATPase regulatory subunit 9 [K06693]
  ADAM10 (105080513): disintegrin and metalloproteinase domain-containing protein 10 [K06704; EC 3.4.24.81]
  MTOR (105070974): serine/threonine-protein kinase mTOR [K07203; EC 2.7.11.1]
  IKBKB (105071245): inhibitor of nuclear factor kappa-B kinase subunit beta [K07209; EC 2.7.11.10]
  IKBKG (105076053): NF-kappa-B essential modulator [K07210]
  IKBKG (105076396): inhibitor of nuclear factor kappa-B kinase subunit gamma [K07210]
  TUBA4A (105064041): tubulin alpha-4A chain [K07374]
  105070558: tubulin alpha-3 chain [K07374]
  105070561: tubulin alpha-3 chain [K07374]
  TUBAL3 (105074725): tubulin alpha chain-like 3 [K07374]
  TUBA8 (105075967): tubulin alpha-8 chain isoform X1 [K07374]
  105076201: tubulin alpha-1B chain isoform X1 [K07374]
  TUBA1C (105076202): tubulin alpha-1C chain [K07374]
  105083466: tubulin alpha-1C chain-like [K07374]
  TUBB6 (105071442): tubulin beta-6 chain [K07375]
  TUBB1 (105071798): tubulin beta-1 chain [K07375]
  TUBB4B (105073382): tubulin beta-4B chain [K07375]
  TUBB (105074100): tubulin beta chain [K07375]
  TUBB4A (105078262): tubulin beta-4A chain [K07375]
  TUBB2A (105079775): tubulin beta-2A chain [K07375]
  105080889: tubulin beta-3 chain-like [K07375]
  BACE2 (105081120): beta-secretase 2 [K07747; EC 3.4.23.45]
  KRAS (105062297): GTPase KRas [K07827]
  NRAS (105079555): GTPase NRas [K07828]
  NOX1 (105080637): NADPH oxidase 1 [K08008]
  ULK2 (105083976): serine/threonine-protein kinase ULK2 [K08269; EC 2.7.11.1]
  ATG13 (105076463): autophagy-related protein 13 isoform X1 [K08331]
  PIK3R4 (105073866): phosphoinositide 3-kinase regulatory subunit 4 [K08333; EC 2.7.11.1]
  BECN1 (105080094): beclin-1 isoform X1 [K08334]
  BECN2 (105083568): beclin-2-like [K08334]
  HSD17B10 (105081500): 3-hydroxyacyl-CoA dehydrogenase type-2 [K08683; EC 1.1.1.35, 1.1.1.178]
  105065989: cytochrome c [K08738]
  CYCS (105079817): cytochrome c [K08738]
  ARAF (105079376): LOW QUALITY PROTEIN: serine/threonine-protein kinase A-Raf [K08845; EC 2.7.11.1]
  ERN1 (105063967): serine/threonine-protein kinase/endoribonuclease IRE1 [K08852; EC 2.7.11.1, 3.1.26.-]
  EIF2AK3 (105072126): eukaryotic translation initiation factor 2-alpha kinase 3 isoform X1 [K08860; EC 2.7.11.1]
  CSNK1A1 (105069872): casein kinase I isoform alpha isoform X1 [K08957; EC 2.7.11.1]
  CSNK1E (105073123): LOW QUALITY PROTEIN: casein kinase I isoform epsilon [K08960; EC 2.7.11.1]
  XBP1 (105066108): LOW QUALITY PROTEIN: X-box-binding protein 1 [K09027]
  ATF6 (105068089): LOW QUALITY PROTEIN: cyclic AMP-dependent transcription factor ATF-6 alpha [K09054]
  PPIF (105075337): peptidyl-prolyl cis-trans isomerase F, mitochondrial [K09565; EC 5.2.1.8]
  KIF5A (105062132): kinesin heavy chain isoform 5A isoform X1 [K10396; EC 5.6.1.3]
  KIF5C (105065200): kinesin heavy chain isoform 5C [K10396; EC 5.6.1.3]
  KIF5B (105071801): kinesin-1 heavy chain [K10396; EC 5.6.1.3]
  KLC3 (105062722): kinesin light chain 3 [K10407]
  KLC2 (105070292): kinesin light chain 2 [K10407]
  KLC1 (105079962): kinesin light chain 1 isoform X1 [K10407]
  KLC4 (105083796): kinesin light chain 4 [K10407]
  NDUFB11 (105079364): NADH dehydrogenase [ubiquinone] 1 beta subcomplex subunit 11, mitochondrial [K11351]
  NDUFA12 (105075004): NADH dehydrogenase [ubiquinone] 1 alpha subcomplex subunit 12 [K11352]
  NDUFA13 (105082612): NADH dehydrogenase [ubiquinone] 1 alpha subcomplex subunit 13 [K11353]
  CDK5R1 (105071609): cyclin-dependent kinase 5 activator 1 [K11716]
  PTGS2 (105083396): prostaglandin G/H synthase 2 [K11987; EC 1.14.99.1]
  NOS1 (105075702): nitric oxide synthase, brain [K13240; EC 1.14.13.39]
  NOS2 (105071584): nitric oxide synthase, inducible isoform X1 [K13241; EC 1.14.13.39]
  SLC39A2 (105064660): zinc transporter ZIP2 [K14709]
  SLC39A1 (105068199): zinc transporter ZIP1 [K14709]
  SLC39A3 (105078167): zinc transporter ZIP3 [K14709]
  SLC39A4 (105073818): zinc transporter ZIP4 isoform X1 [K14710]
  SLC39A5 (105075892): zinc transporter ZIP5 [K14711]
  SLC39A6 (105062814): zinc transporter ZIP6 [K14712]
  SLC39A7 (105064233): zinc transporter SLC39A7 [K14713]
  SLC39A8 (105067910): zinc transporter ZIP8 [K14714]
  SLC39A9 (105074709): zinc transporter ZIP9 [K14715]
  SLC39A10 (105063974): zinc transporter ZIP10 isoform X1 [K14716]
  SLC39A11 (105065702): zinc transporter ZIP11 [K14717]
  105065818: zinc transporter ZIP11-like [K14717]
  SLC39A12 (105079231): LOW QUALITY PROTEIN: zinc transporter ZIP12 [K14718]
  SLC39A13 (105076445): zinc transporter ZIP13 isoform X1 [K14719]
  SLC39A14 (105068980): zinc transporter ZIP14 isoform X1 [K14720]
  VDAC2 (105075349): voltage-dependent anion-selective channel protein 2 [K15040]
  VDAC3 (105071214): voltage-dependent anion-selective channel protein 3 [K15041]
  IRS1 (105064075): insulin receptor substrate 1 [K16172]
  EIF2AK2 (105078966): interferon-induced, double-stranded RNA-activated protein kinase isoform X1 [K16195; EC 2.7.11.1]
  105078567: uncharacterized protein LOC105078567 [K17445]
  IRS4 (105061987): insulin receptor substrate 4 [K17446]
  RB1CC1 (105081496): LOW QUALITY PROTEIN: RB1-inducible coiled-coil protein 1 [K17589]
  ATG14 (105074603): LOW QUALITY PROTEIN: beclin 1-associated autophagy-related key regulator [K17889]
  ATG2A (105070654): autophagy-related protein 2 homolog A [K17906]
  ATG2B (105079912): autophagy-related protein 2 homolog B [K17906]
  WIPI1 (105063930): WD repeat domain phosphoinositide-interacting protein 1 [K17908]
  WIPI2 (105077502): WD repeat domain phosphoinositide-interacting protein 2 [K17908]
  AMBRA1 (105076466): LOW QUALITY PROTEIN: activating molecule in BECN1-regulated autophagy protein 1 [K17985]
  AGER (105074023): receptor for advanced glycosylation end products [K19722]
  ATG101 (105076252): autophagy-related protein 101 isoform X1 [K19730]
  RTN4 (105066511): reticulon-4 [K20720]
  RTN3 (105070616): reticulon-3 [K20723]
  MCU (105075383): calcium uniporter protein, mitochondrial [K20858]
  NRBF2 (105071293): nuclear receptor-binding factor 2 isoform X1 [K21246]
  ULK1 (105063754): LOW QUALITY PROTEIN: serine/threonine-protein kinase ULK1 [K21357; EC 2.7.11.1]
  SLC11A2 (105076232): natural resistance-associated macrophage protein 2 [K21398]
  CYBB (105072514): cytochrome b-245 heavy chain [K21421; EC 1.-.-.-]
  NOX4 (105083515): NADPH oxidase 4 [K21423; EC 1.6.3.-]
